Organism: Magnetovibrio blakemorei. Proteins placed by automatic annotation (unreviewed entries).

Sub-pathway: L-cysteine from L-serine
Step 1 of 2: serine O-acetyltransferase (EC 2.3.1.30). Genes: BEN30_15205 (A0A1E5Q4Z1)
  L-serine + acetyl-CoA = O-acetyl-L-serine + CoA [RHEA:24560]

Pathway: L-cysteine biosynthesis (amino-acid biosynthesis) in Magnetovibrio blakemorei.
